Organism: Daucus carota
Source: MapMan bin assignment (PLAZA 5.0)

Subunit XPD (1):
DCAR_002738

Subunit SSL1 (1):
DCAR_015555

Subunit SSL2/XPB (1):
DCAR_005566

Subunit TFB1 (1):
DCAR_017597

Subunit TFB2 (1):
DCAR_028090

Subunit TFB4 (1):
DCAR_017415

MapMan bin: DNA damage response > nucleotide excision repair (NER) > multi-functional TFIIh complex > core module
Identifier: 14.6.3.2
Parent bin: DNA damage response > nucleotide excision repair (NER) > multi-functional TFIIh complex
Child terms with annotated genes: DNA damage response > nucleotide excision repair (NER) > multi-functional TFIIh complex > core module > subunit XPD (1); DNA damage response > nucleotide excision repair (NER) > multi-functional TFIIh complex > core module > subunit SSL1 (1); DNA damage response > nucleotide excision repair (NER) > multi-functional TFIIh complex > core module > subunit SSL2/XPB (1); DNA damage response > nucleotide excision repair (NER) > multi-functional TFIIh complex > core module > subunit TFB1 (1); DNA damage response > nucleotide excision repair (NER) > multi-functional TFIIh complex > core module > subunit TFB2 (1); DNA damage response > nucleotide excision repair (NER) > multi-functional TFIIh complex > core module > subunit TFB4 (1)
